EMBL GEMs Azorhizobium doebereinerae UFLA1 100: Murein Recycling
Organism: Azorhizobium doebereinerae UFLA1 100
29 reactions and 23 genes.
The model file names no subsystems; reactions are grouped by the subsystem or pathway that their identifiers have in BiGG, VMH, KEGG or MetaCyc, so a group may be only a fragment of its pathway.

reaction | equation | compartment | EC | gene rule | PMID
D-alanine-D-alanine dipeptidase | D-Alanyl-D-alanine + H2O => 2 D-Alanine | cytosol | 3.4.13.22 | WP_029003736.1 | -
Murein D,D-endopeptidase (murein5px4p) (periplasm) | H2O + Two disacharide linked murein units, pentapeptide crosslinked tetrapeptide (A2pm->D-ala) (middle of chain) => Two linked disacharide pentapeptide and tetrapeptide murein units (uncrosslinked, middle of chain) | periplasm | - | WP_051356570.1 | -
Murein D,D-endopeptidase (murein4px4px4p) (periplasm) | H2O + Three disacharide linked murein units (tetrapeptide crosslinked tetrapeptide (A2pm->D-ala) & tetrapeptide corsslinked tetrapeptide (A2pm->D-ala)) (middle of chain) => Three disacharide linked murein units (tetrapeptide crosslinked tetrapeptide (A2pm->D-ala), one uncrosslinked tetrapaptide) (middle of chain) | periplasm | - | WP_051356570.1 | -
Murein lytic transglycosylase (murein4px4p4p) (periplasm) | Three disacharide linked murein units (tetrapeptide crosslinked tetrapeptide (A2pm->D-ala), one uncrosslinked tetrapaptide) (middle of chain) => N-Acetyl-D-glucosamine(anhydrous)N-Acetylmuramyl-tetrapeptide + Two disacharide linked murein units, tetrapeptide corsslinked tetrapeptide (A2pm->D-ala) (middle of chain) | periplasm | - | WP_035716579.1 or WP_035716853.1 or WP_051356520.1 or WP_084539727.1 | -
N-Acetyl-D-glucosamine(anhydrous)N-Acetylmuramyl-tetrapeptide amidase (periplasm) | N-Acetyl-D-glucosamine(anhydrous)N-Acetylmuramyl-tetrapeptide + H2O => L-alanine-D-glutamate-meso-2,6-diaminoheptanedioate-D-alanine + N-Acetyl-D-glucosamine(anhydrous)N-Acetylmuramic acid | periplasm | - | WP_084539918.1 | -
Tetrapeptide (LalaDgluMdapDala) transport via ABC system (periplasm) | ATP [cytosol] + H2O [cytosol] + L-alanine-D-glutamate-meso-2,6-diaminoheptanedioate-D-alanine [periplasm] => L-alanine-D-glutamate-meso-2,6-diaminoheptanedioate-D-alanine [cytosol] + ADP [cytosol] + H+ [cytosol] + Phosphate [cytosol] | several | - | WP_029002546.1 and WP_029004694.1 and WP_029006484.1 and WP_029006583.1 and WP_035716816.1 | -
Tetrapeptide L,D-carboxypeptidase | L-alanine-D-glutamate-meso-2,6-diaminoheptanedioate-D-alanine + H2O => L-alanine-D-glutamate-meso-2,6-diaminoheptanedioate + D-Alanine | cytosol | - | - | -
L-alanyl-gamma-D-glutamyl-meso-diaminopimelate hydrolase | L-alanine-D-glutamate-meso-2,6-diaminoheptanedioate + H2O => Meso-2,6-Diaminoheptanedioate + L-alanine-D-glutamate | cytosol | - | - | -
L-alanyl-gamma-glutamate epimerase | L-alanine-D-glutamate <=> L-alanine-L-glutamate | cytosol | 5.1.1.20 | WP_029002432.1 | -
L-alanyl-gamma-L-glutamate peptidase | L-alanine-L-glutamate + H2O => L-Alanine + L-Glutamate | cytosol | 3.4.13.18 | - | -
GlcNAc-anhMurNAc transport in via proton symport (periplasm) | N-Acetyl-D-glucosamine(anhydrous)N-Acetylmuramic acid [periplasm] + H+ [periplasm] => N-Acetyl-D-glucosamine(anhydrous)N-Acetylmuramic acid [cytosol] + H+ [cytosol] | several | - | WP_029004828.1 | -
N-Acetyl-D-glucosamine(anhydrous)N-Acetylmuramyl beta -1,4-N-acetylglucosaminidase | N-Acetyl-D-glucosamine(anhydrous)N-Acetylmuramic acid + H2O => N-Acetyl-D-glucosamine + 1,6-anhydrous-N-Acetylmuramate | cytosol | - | WP_029005809.1 | -
N-acetylglucosamine kinase | N-Acetyl-D-glucosamine + ATP => N-Acetyl-D-glucosamine 6-phosphate + ADP + H+ | cytosol | 2.7.1.59 | - | -
1,6-anhydrous-N-Acetylmuramate kinase | 1,6-anhydrous-N-Acetylmuramate + ATP + H2O => N-acetylmuramate 6-phosphate + ADP + H+ | cytosol | - | WP_029004929.1 | -
GlcNAc-anhMurNAc tetrapeptide transport in via proton symport (periplasm) | N-Acetyl-D-glucosamine(anhydrous)N-Acetylmuramyl-tetrapeptide [periplasm] + H+ [periplasm] => N-Acetyl-D-glucosamine(anhydrous)N-Acetylmuramyl-tetrapeptide [cytosol] + H+ [cytosol] | several | - | WP_029004828.1 | -
N-Acetyl-D-glucosamine(anhydrous)N-Acetylmuramyl-tetrapeptide amidase | N-Acetyl-D-glucosamine(anhydrous)N-Acetylmuramyl-tetrapeptide + H2O => L-alanine-D-glutamate-meso-2,6-diaminoheptanedioate-D-alanine + N-Acetyl-D-glucosamine(anhydrous)N-Acetylmuramic acid | cytosol | - | WP_084539723.1 | -
N-Acetyl-D-glucosamine(anhydrous)N-Acetylmuramyl-tetrapeptide beta -1,4-N-acetylglucosaminidase | N-Acetyl-D-glucosamine(anhydrous)N-Acetylmuramyl-tetrapeptide + H2O => N-Acetyl-D-glucosamine + 1,6-anhydrous-N-Acetylmuramyl-tetrapeptide | cytosol | - | WP_029005809.1 | -
Anhydrous-N-Acetylmuramyl-tetrapeptide amidase | 1,6-anhydrous-N-Acetylmuramyl-tetrapeptide + H2O => L-alanine-D-glutamate-meso-2,6-diaminoheptanedioate-D-alanine + 1,6-anhydrous-N-Acetylmuramate | cytosol | - | WP_084539723.1 | -
Murein D,D-endopeptidase (murein4px4p) (periplasm) | H2O + Two disacharide linked murein units, tetrapeptide corsslinked tetrapeptide (A2pm->D-ala) (middle of chain) => Two linked disacharide tetrapeptide murein units (uncrosslinked, middle of chain) | periplasm | - | WP_051356570.1 | -
Murein lytic transglycosylase (murein4p4p) (periplasm) | Two linked disacharide tetrapeptide murein units (uncrosslinked, middle of chain) => 2 N-Acetyl-D-glucosamine(anhydrous)N-Acetylmuramyl-tetrapeptide | periplasm | - | WP_035716579.1 or WP_035716853.1 or WP_051356520.1 or WP_084539727.1 | -
Murein L,D-endopeptidase (murein3px3p) (periplasm) | H2O + Two disacharide linked murein units, tripeptide crosslinked tripeptide (A2pm->A2pm) (middle of chain) => Two linked disacharide tripeptide murein units (uncrosslinked, middle of chain) | periplasm | - | WP_029004108.1 or WP_029005074.1 or WP_029005562.1 or WP_084539814.1 or WP_084539947.1 or WP_084540020.1 | -
Murein lytic transglycosylase (murein3p3p) (periplasm) | Two linked disacharide tripeptide murein units (uncrosslinked, middle of chain) => 2 N-Acetyl-D-glucosamine(anhydrous)N-Acetylmuramyl-tripeptide | periplasm | - | WP_035716579.1 or WP_035716853.1 or WP_051356520.1 or WP_084539727.1 | -
N-Acetyl-D-glucosamine(anhydrous)N-Acetylmuramyl-tripeptide amidase (periplasm) | N-Acetyl-D-glucosamine(anhydrous)N-Acetylmuramyl-tripeptide + H2O => L-alanine-D-glutamate-meso-2,6-diaminoheptanedioate + N-Acetyl-D-glucosamine(anhydrous)N-Acetylmuramic acid | periplasm | - | WP_084539918.1 | -
GlcNAc-anhMurNAc tripeptide transport in via proton symport (periplasm) | N-Acetyl-D-glucosamine(anhydrous)N-Acetylmuramyl-tripeptide [periplasm] + H+ [periplasm] => N-Acetyl-D-glucosamine(anhydrous)N-Acetylmuramyl-tripeptide [cytosol] + H+ [cytosol] | several | - | WP_029004828.1 | -
N-Acetyl-D-glucosamine(anhydrous)N-Acetylmuramyl-tripeptide amidase | N-Acetyl-D-glucosamine(anhydrous)N-Acetylmuramyl-tripeptide + H2O => L-alanine-D-glutamate-meso-2,6-diaminoheptanedioate + N-Acetyl-D-glucosamine(anhydrous)N-Acetylmuramic acid | cytosol | - | WP_084539723.1 | -
N-Acetyl-D-glucosamine(anhydrous)N-Acetylmuramyl-tripeptide beta -1,4-N-acetylglucosaminidase | N-Acetyl-D-glucosamine(anhydrous)N-Acetylmuramyl-tripeptide + H2O => N-Acetyl-D-glucosamine + 1,6-anhydrous-N-Acetylmuramyl-tripeptide | cytosol | - | WP_029005809.1 | -
Anhydrous-N-Acetylmuramyl-tripeptide amidase | 1,6-anhydrous-N-Acetylmuramyl-tripeptide + H2O => L-alanine-D-glutamate-meso-2,6-diaminoheptanedioate + 1,6-anhydrous-N-Acetylmuramate | cytosol | - | WP_084539723.1 | -
Murein L,D-endopeptidase (murein5px3p) (periplasm) | H2O + Two disacharide linked murein units, pentapeptide corsslinked tripeptide (A2pm->A2pm) (middle of chain) => Two linked disacharide pentapeptide and tripeptide murein units (uncrosslinked, middle of chain) | periplasm | - | WP_029004108.1 or WP_029005074.1 or WP_029005562.1 or WP_084539814.1 or WP_084539947.1 or WP_084540020.1 | -
Murein lytic transglycosylase (murein4p3p) (periplasm) | Two linked disacharide tetrapeptide and tripeptide murein units (uncrosslinked, middle of chain) => N-Acetyl-D-glucosamine(anhydrous)N-Acetylmuramyl-tripeptide + N-Acetyl-D-glucosamine(anhydrous)N-Acetylmuramyl-tetrapeptide | periplasm | - | WP_035716579.1 or WP_035716853.1 or WP_051356520.1 or WP_084539727.1 | -

Genes: WP_029002546.1, WP_029004694.1, WP_029006484.1, WP_029006583.1, WP_035716816.1, WP_084539723.1, WP_084539918.1, WP_029005809.1, WP_029004828.1, WP_029003736.1, WP_029002432.1, WP_029004929.1, WP_051356570.1, WP_029004108.1, WP_029005074.1, WP_029005562.1, WP_084539814.1, WP_084539947.1, WP_084540020.1, WP_035716579.1, WP_035716853.1, WP_051356520.1, WP_084539727.1